L-leucine biosynthesis in Methylomonas lenta

Class: Amino-acid biosynthesis. Proteins placed by automatic annotation (unreviewed entries).

Sub-pathway: L-leucine from 3-methyl-2-oxobutanoate
Step 1 of 4: 2-isopropylmalate synthase (EC 2.3.3.13). Genes: leuA (A1359_04595, A0A177NL92)
  3-methyl-2-oxobutanoate + acetyl-CoA + H2O = (2S)-2-isopropylmalate + CoA + H(+) [RHEA:21524]
Step 2 of 4: 3-isopropylmalate dehydratase (EC 4.2.1.33). Genes: leuD (A1359_18805, A0A177NVE8), leuC (A1359_18810, A0A177NXB0)
  (2R,3S)-3-isopropylmalate = (2S)-2-isopropylmalate [RHEA:32287]
Step 3 of 4: 3-isopropylmalate dehydrogenase (EC 1.1.1.85). Genes: A1359_18795 (A0A177NXI7)
  (2R,3S)-3-isopropylmalate + NAD(+) = 4-methyl-2-oxopentanoate + CO2 + NADH [RHEA:32271]
Step 4 of 4: branched-chain-amino-acid transaminase (EC 2.6.1.42). Genes: ilvE (A1359_06625, A0A177NH46)
  L-leucine + 2-oxoglutarate = 4-methyl-2-oxopentanoate + L-glutamate [RHEA:18321]
  L-valine + 2-oxoglutarate = 3-methyl-2-oxobutanoate + L-glutamate [RHEA:24813]
  L-isoleucine + 2-oxoglutarate = (S)-3-methyl-2-oxopentanoate + L-glutamate [RHEA:24801]

Not placed at a step:
Other members. Genes: A1359_18800 (A0A177NXV9)
